Pathway: Butanoate metabolism - Danio aesculapii (panther danio)
KEGG pathway daes00650
Organism: Danio aesculapii (panther danio) (Eukaryotes > Animals > Fishes > Cypriniformes)
Genes are placed on KEGG's reference pathway by orthology. The organism may not use every step.
Only part of this genome's gene assignments is listed here.
Class: Metabolism > Carbohydrate metabolism

GABA (gamma-Aminobutyrate) shunt (module M00027, partly present):
1. L-Glutamate => 4-Aminobutanoate. L-Glutamate <=> 4-Aminobutanoate + CO2 (R00261, EC 4.1.1.15). Catalysed by glutamate decarboxylase: gad2 (130218557), gad1b (130230393), gad1a (130234970), gad3 (130244238).
2. 4-Aminobutanoate <=> Succinate semialdehyde. Reaction R01648 or R10178.
3. Succinate semialdehyde => Succinate. Succinate semialdehyde + NAD+ + H2O <=> Succinate + NADH + H+ (R00713, EC 1.2.1.24). Catalysed by succinate-semialdehyde dehydrogenase: aldh5a1 (130243010).

Further reactions:
  (S)-3-Hydroxy-3-methylglutaryl-CoA => Acetoacetate + Acetyl-CoA. (S)-3-Hydroxy-3-methylglutaryl-CoA <=> Acetyl-CoA + Acetoacetate (R01360, EC 4.1.3.4). Catalysed by hydroxymethylglutaryl-CoA lyase: hmgcll1 (130239751), hmgcl (130244225).
  Acetoacetate <=> (R)-3-Hydroxybutanoate. (R)-3-Hydroxybutanoate + NAD+ <=> Acetoacetate + NADH + H+ (R01361, EC 1.1.1.30). Catalysed by 3-hydroxybutyrate dehydrogenase: bdh1 (130218411).
  Acetoacetate <=> Acetoacetyl-CoA. Succinyl-CoA + Acetoacetate <=> Succinate + Acetoacetyl-CoA (R00410, EC 2.8.3.5). Catalysed by 3-oxoacid CoA-transferase: oxct1b (130215217), oxct1a (130233387).
  Acetoacetate => Acetoacetyl-CoA. ATP + Acetoacetate + CoA <=> AMP + Diphosphate + Acetoacetyl-CoA (R01357, EC 6.2.1.16). Catalysed by acetoacetyl-CoA synthetase: aacs (130228960).
  Butanoic acid => Butanoyl-CoA. ATP + Butanoic acid + CoA <=> AMP + Diphosphate + Butanoyl-CoA (R01176, EC 6.2.1.2). Catalysed by medium-chain acyl-CoA synthetase: acsm3 (130247347).
  Crotonoyl-CoA <=> (S)-3-Hydroxybutanoyl-CoA. (S)-3-Hydroxybutanoyl-CoA <=> Crotonoyl-CoA + H2O (R03026, EC 4.2.1.17). Catalysed by enoyl-CoA hydratase: echs1 (130239989); enoyl-CoA hydratase / 3-hydroxyacyl-CoA dehydrogenase / 3,2-trans-enoyl-CoA isomerase: ehhadh (130235187); enoyl-CoA hydratase / long-chain 3-hydroxyacyl-CoA dehydrogenase: hadhab (130244331), hadhaa (130248028).
  (S)-3-Hydroxybutanoyl-CoA <=> Acetoacetyl-CoA. (S)-3-Hydroxybutanoyl-CoA + NAD+ <=> Acetoacetyl-CoA + NADH + H+ (R01975, EC 1.1.1.35). Catalysed by 3-hydroxyacyl-CoA dehydrogenase: hadh (130225660); enoyl-CoA hydratase / 3-hydroxyacyl-CoA dehydrogenase / 3,2-trans-enoyl-CoA isomerase: ehhadh.
  2-Oxoglutarate => 2-Hydroxyglutarate. 2-Hydroxyglutarate + FAD <=> 2-Oxoglutarate + FADH2 (R03534, EC 1.1.99.2). Catalysed by 2-hydroxyglutarate dehydrogenase: l2hgdh (130239548).
